A KEGG organism pathway
Organism: Candidatus Fukatsuia symbiotica (Prokaryotes > Bacteria > Enterobacteria > Fukatsuia)
The steps and any description are KEGG's general ones. This genome's genes are matched to them by orthology.

[Genes]
CCS41_11800: undecaprenyl-phosphate alpha-N-acetylglucosaminyl 1-phosphate transferase [K02851; EC 2.7.8.33, 2.7.8.35]

The pathway described above: O-Antigen repeat unit biosynthesis - Candidatus Fukatsuia symbiotica
KEGG pathway fsm00542
Class: Metabolism > Glycan biosynthesis and metabolism
